Glycine and Serine Metabolism in Enterococcus hermanniensis DSM 17122
Subsystem of EMBL GEMs Enterococcus hermanniensis DSM 17122, a genome-scale metabolic model of Enterococcus hermanniensis DSM 17122. It holds 8 reactions and 10 genes.
The model file names no subsystems; reactions are grouped by the subsystem or pathway that their identifiers have in BiGG, VMH, KEGG or MetaCyc, so a group may be only a fragment of its pathway.

1. D-serine dehydrogenase (DSERDHr)
   NADP+ + D-Serine <=> 2-Aminomalonate semialdehyde + H+ + NADPH  (cytosol)
   Genes: WP_071856536.1 or WP_071856894.1

2. L-serine dehydrogenase (LSERDHr), EC 1.1.1.276
   NADP+ + L-Serine <=> 2-Aminomalonate semialdehyde + H+ + NADPH  (cytosol)
   Genes: WP_071856536.1 or WP_071856894.1 or WP_071856957.1

3. Glycine hydroxymethyltransferase, reversible (GHMT2r), EC 2.1.2.1
   L-Serine + 5,6,7,8-Tetrahydrofolate <=> Glycine + H2O + 5,10-Methylenetetrahydrofolate  (cytosol)
   Genes: WP_071856529.1

4. Glycine C-acetyltransferase (GLYAT), EC 2.3.1.37
   Acetyl-CoA + Glycine <=> L-2-Amino-3-oxobutanoate + CoA  (cytosol)
   Genes: WP_071857794.1

5. Phosphoglycerate dehydrogenase (PGCD), EC 1.1.1.95
   3-Phospho-D-glycerate + NAD+ => 3-Phosphohydroxypyruvate + H+ + NADH  (cytosol)
   Genes: WP_071857270.1

6. Phosphoserine transaminase (PSERT), EC 2.6.1.52
   3-Phosphohydroxypyruvate + L-Glutamate => 2-Oxoglutarate + O-Phospho-L-serine  (cytosol)
   Genes: WP_071857271.1

7. L-serine deaminase (SERD_L), EC 4.3.1.19
   L-Serine => Ammonium + Pyruvate  (cytosol)
   Genes: WP_071857668.1 and WP_071857669.1

8. L-threonine dehydrogenase (THRD), EC 1.1.1.103
   NAD+ + L-Threonine => L-2-Amino-3-oxobutanoate + H+ + NADH  (cytosol)
   Genes: WP_071858015.1

Genes: WP_071856536.1, WP_071856894.1, WP_071856529.1, WP_071857794.1, WP_071856957.1, WP_071857270.1, WP_071857271.1, WP_071857668.1, WP_071857669.1, WP_071858015.1